# Degradation of flavonoids - Anaerolinea thermophila
KEGG pathway atm00946
Organism: Anaerolinea thermophila (Prokaryotes > Bacteria > Chloroflexota > Anaerolinea)
Genes are placed on KEGG's reference pathway by orthology. The organism may not use every step.
Class: Metabolism > Biosynthesis of other secondary metabolites

Flavonoids are polyphenolic compounds with the C6-C3-C6 skeleton structure. Natural flavonoids, including their O-glycoside and C-glycoside forms, are synthesized as plant secondary metabolites and thus ubiquitously found in foods of plant origin. Because of the potential health benefits of dietary flavonoids, there has been much interest in characterizing the involvement of gut microbiome and identifying key metabolites and their interactions. For example, equol metabolized from soy products is known to have estrogenic activity.

Reactions:
* Daidzin => Daidzein. Daidzin + H2O <=> Daidzein + beta-D-Glucose (R13051, EC 3.2.1.21). Catalysed by beta-glucosidase: ANT_18720, ANT_24960, ANT_17560; beta-glucosidase: ANT_05370, bglA (ANT_11140).
* Genistin => Genistein. Genistin + H2O <=> Genistein + beta-D-Glucose (R13052, EC 3.2.1.21). Catalysed by beta-glucosidase: ANT_18720, ANT_24960, ANT_17560; beta-glucosidase: ANT_05370, bglA.
* Isoquercitrin => Quercetin. Isoquercitrin + H2O <=> Quercetin + beta-D-Glucose (R13065, EC 3.2.1.21). Catalysed by beta-glucosidase: ANT_18720, ANT_24960, ANT_17560; beta-glucosidase: ANT_05370, bglA.
* Naringenin 7-O-beta-D-glucoside => Naringenin. Naringenin 7-O-beta-D-glucoside + H2O <=> Naringenin + beta-D-Glucose (R13081, EC 3.2.1.21). Catalysed by beta-glucosidase: ANT_18720, ANT_24960, ANT_17560; beta-glucosidase: ANT_05370, bglA.
